Organism: Pseudooctadecabacter jejudonensis. Proteins placed by automatic annotation (unreviewed entries).

Member: D-alanine--D-alanine ligase (EC 6.3.2.4). Genes: ddlB (PSJ8397_00718, A0A1Y5RKU0)
  2 D-alanine + ATP = D-alanyl-D-alanine + ADP + phosphate + H(+) [RHEA:11224]
Member: UDP-N-acetylmuramate dehydrogenase (EC 1.3.1.98). Genes: murB (PSJ8397_00719, A0A1Y5RLG5)
  UDP-N-acetyl-alpha-D-muramate + NADP(+) = UDP-N-acetyl-3-O-(1-carboxyvinyl)-alpha-D-glucosamine + NADPH + H(+) [RHEA:12248]
Member: glutamate racemase (EC 5.1.1.3). Genes: murI (PSJ8397_00173, A0A1Y5RAY7)
  L-glutamate = D-glutamate [RHEA:12813]
Member: UDP-N-acetylmuramoyl-L-alanine--D-glutamate ligase (EC 6.3.2.9). Genes: murD (PSJ8397_00728, A0A1Y5RQ18)
  UDP-N-acetyl-alpha-D-muramoyl-L-alanine + D-glutamate + ATP = UDP-N-acetyl-alpha-D-muramoyl-L-alanyl-D-glutamate + ADP + phosphate + H(+) [RHEA:16429]
Member: UDP-N-acetylglucosamine 1-carboxyvinyltransferase (EC 2.5.1.7). Genes: murA (PSJ8397_02126, A0A1Y5SJ47)
  phosphoenolpyruvate + UDP-N-acetyl-alpha-D-glucosamine = UDP-N-acetyl-3-O-(1-carboxyvinyl)-alpha-D-glucosamine + phosphate [RHEA:18681]
Member: UDP-N-acetylmuramate--L-alanine ligase (EC 6.3.2.8). Genes: murC (PSJ8397_00724, A0A1Y5RKW6)
  UDP-N-acetyl-alpha-D-muramate + L-alanine + ATP = UDP-N-acetyl-alpha-D-muramoyl-L-alanine + ADP + phosphate + H(+) [RHEA:23372]
Member: UDP-N-acetylmuramoyl-L-alanyl-D-glutamate--2,6-diaminopimelate ligase (EC 6.3.2.13). Genes: murE (PSJ8397_00731, A0A1Y5RKW1)
  UDP-N-acetyl-alpha-D-muramoyl-L-alanyl-D-glutamate + meso-2,6-diaminopimelate + ATP = UDP-N-acetyl-alpha-D-muramoyl-L-alanyl-gamma-D-glutamyl-meso-2,6-diaminopimelate + ADP + phosphate + H(+) [RHEA:23676]
Member: peptidoglycan glycosyltransferase (EC 2.4.99.28). Genes: mrcA (PSJ8397_00124, A0A1Y5RA60), pbpG_1 (PSJ8397_01331, A0A1Y5S4B2), pbpG_2 (PSJ8397_01693, A0A1Y5S7Y8), mrdB (PSJ8397_02460, A0A1Y5SRV5)
  [GlcNAc-(1->4)-Mur2Ac(oyl-L-Ala-gamma-D-Glu-L-Lys-D-Ala-D-Ala)](n)-di-trans,octa-cis-undecaprenyl diphosphate + beta-D-GlcNAc-(1->4)-Mur2Ac(oyl-L-Ala-gamma-D-Glu-L-Lys-D-Ala-D-Ala)-di-trans,octa-cis-undecaprenyl diphosphate = [GlcNAc-(1->4)-Mur2Ac(oyl-L-Ala-gamma-D-Glu-L-Lys-D-Ala-D-Ala)](n+1)-di-trans,octa-cis-undecaprenyl diphosphate + di-trans,octa-cis-undecaprenyl diphosphate + H(+) [RHEA:23708]
Member: UDP-N-acetylmuramoyl-tripeptide--D-alanyl-D-alanine ligase (EC 6.3.2.10). Genes: murF (PSJ8397_00730, A0A1Y5RMQ4)
  D-alanyl-D-alanine + UDP-N-acetyl-alpha-D-muramoyl-L-alanyl-gamma-D-glutamyl-meso-2,6-diaminopimelate + ATP = UDP-N-acetyl-alpha-D-muramoyl-L-alanyl-gamma-D-glutamyl-meso-2,6-diaminopimeloyl-D-alanyl-D-alanine + ADP + phosphate + H(+) [RHEA:28374]
Member: phospho-N-acetylmuramoyl-pentapeptide-transferase (EC 2.7.8.13). Genes: mraY (PSJ8397_00729, A0A1Y5RKV3)
  UDP-N-acetyl-alpha-D-muramoyl-L-alanyl-gamma-D-glutamyl-meso-2,6-diaminopimeloyl-D-alanyl-D-alanine + di-trans,octa-cis-undecaprenyl phosphate = di-trans,octa-cis-undecaprenyl diphospho-N-acetyl-alpha-D-muramoyl-L-alanyl-D-glutamyl-meso-2,6-diaminopimeloyl-D-alanyl-D-alanine + UMP [RHEA:28386]
Member: undecaprenyldiphospho-muramoylpentapeptide beta-N-acetylglucosaminyltransferase (EC 2.4.1.227). Genes: murG (PSJ8397_00725, A0A1Y5RMG5)
  di-trans,octa-cis-undecaprenyl diphospho-N-acetyl-alpha-D-muramoyl-L-alanyl-D-glutamyl-meso-2,6-diaminopimeloyl-D-alanyl-D-alanine + UDP-N-acetyl-alpha-D-glucosamine = di-trans,octa-cis-undecaprenyl diphospho-[N-acetyl-alpha-D-glucosaminyl-(1->4)]-N-acetyl-alpha-D-muramoyl-L-alanyl-D-glutamyl-meso-2,6-diaminopimeloyl-D-alanyl-D-alanine + UDP + H(+) [RHEA:31227]
Other members. Genes: erfK_1 (PSJ8397_00140, A0A1Y5R956), PSJ8397_00498 (A0A1Y5RIN1), PSJ8397_01639 (A0A1Y5S8F7), ybiS (PSJ8397_01819, A0A1Y5SA43), PSJ8397_01784 (A0A1Y5SB25), dacF_1 (PSJ8397_01907, A0A1Y5SE09), erfK_2 (PSJ8397_01818, A0A1Y5SEL9), murJ_2 (PSJ8397_02742, A0A1Y5SYZ4), erfK_3 (PSJ8397_02981, A0A1Y5T5I3)

Pathway: peptidoglycan biosynthesis (cell wall biogenesis) in Pseudooctadecabacter jejudonensis.
